One subsystem of AGORA2 Enterobacter mori LMG 25706, a genome-scale metabolic model of Enterobacter mori LMG 25706, version 2.01: 21 reactions and 28 genes.

- Citrate <=> cis-Aconitate + H2O in the cytosol. aconitase (half-reaction A, Citrate hydro-lyase) (EC 4.2.1.3), encoded by ENTMO_RS0102370 or (ENTMO_RS0113550 and ENTMO_RS0113550).
- cis-Aconitate + H2O <=> Isocitrate in the cytosol. aconitase (half-reaction B, Isocitrate hydro-lyase) (EC 4.2.1.3), encoded by ENTMO_RS0102370 or (ENTMO_RS0113550 and ENTMO_RS0113550).
- Citrate => Acetate + Oxaloacetate in the cytosol. Citrate Lyase (EC 4.1.3.6), encoded by ENTMO_RS0120255 or ENTMO_RS0120250 or ENTMO_RS0120260.
- L-malate + NAD+ <=> H+ + NADH + Oxaloacetate in the cytosol. Malate Dehydrogenase (EC 1.1.1.299, 1.1.1.37), encoded by ENTMO_RS0121740.
- Citrate + CoA + H+ <=> Acetyl-CoA + H2O + Oxaloacetate in the cytosol. Oxaloacetate synthase, reversible (EC 2.3.3.1, 2.3.3.3, 4.1.3.7), encoded by ENTMO_RS0107320.
- ATP + Oxaloacetate => ADP + CO2 + Phosphoenolpyruvate in the cytosol. phosphoenolpyruvate carboxykinase (EC 4.1.1.49), encoded by ENTMO_RS0122245.
- FADH2 + Ubiquinone-8 <=> FAD + Ubiquinol-8 in the cytosol. succinate dehyrdogenase (EC 1.3.99.1), encoded by ((ENTMO_RS0107335 or ENTMO_RS0104880) and (ENTMO_RS0107340 or ENTMO_RS0104885)) or ENTMO_RS0107325 or ENTMO_RS0107330.
- 3-Carboxy-1-hydroxypropyl-ThPP + lipoamide <=> S-Succinyldihydrolipoamide + Thiamine diphosphate in the cytosol. 3-Carboxy-1-hydroxypropyl-ThPP:lipoamide (EC 1.2.4.2), encoded by ENTMO_RS0107345.
- 2-Oxoglutarate + H+ + Thiamine diphosphate => 3-Carboxy-1-hydroxypropyl-ThPP + CO2 in the cytosol. 2-oxoglutarate dehydrogenase (EC 1.2.4.2), encoded by ENTMO_RS0107345.
- Fumarate + Menaquinol 8 => Menaquinone 8 + Succinate in the cytosol. fumarate reductase (EC 1.3.99.1), encoded by (ENTMO_RS0104880 or ENTMO_RS0107335) or (ENTMO_RS0107330 and unknown gene and ENTMO_RS0104895 and ENTMO_RS0104890 and ENTMO_RS0114520 and ENTMO_RS0107325) or ((ENTMO_RS0104885 or ENTMO_RS0107340) and (ENTMO_RS0104880 or ENTMO_RS0107335)).
- L-malate + Menaquinone 8 => Menaquinol 8 + Oxaloacetate in the cytosol. Malate dehydrogenase (menaquinone 8 as acceptor) (EC 1.1.5.4), encoded by ENTMO_RS0116845.
- FAD + Succinate <=> FADH2 + Fumarate in the cytosol. succinate dehydrogenase (EC 1.3.5.2), encoded by ENTMO_RS0107325 or ENTMO_RS0107330 or ((ENTMO_RS0107340 or ENTMO_RS0104885) and unknown gene and (ENTMO_RS0107335 or ENTMO_RS0104880)) or ENTMO_RS0104895 or ENTMO_RS0114520 or ENTMO_RS0104890.
- 2-Demethylmenaquinol 8 + Fumarate => 2-Demethylmenaquinone 8 + Succinate in the cytosol. fumarate reductase (EC 1.3.99.1), encoded by (ENTMO_RS0104880 or ENTMO_RS0107335) or (ENTMO_RS0104895 and ENTMO_RS0107325 and ENTMO_RS0104890 and ENTMO_RS0114520 and ENTMO_RS0107330 and unknown gene) or ((ENTMO_RS0104885 or ENTMO_RS0107340) and (ENTMO_RS0104880 or ENTMO_RS0107335)).
- Ubiquinone-8 + Succinate => Fumarate + Ubiquinol-8 in the cytosol. succinate dehydrogenase (irreversible) (EC 1.3.5.2), encoded by (ENTMO_RS0104880 or ENTMO_RS0107335) or (unknown gene and ENTMO_RS0107330 and ENTMO_RS0114520 and ENTMO_RS0104890 and ENTMO_RS0107325 and ENTMO_RS0104895) or ((ENTMO_RS0104885 or ENTMO_RS0107340) and (ENTMO_RS0104880 or ENTMO_RS0107335)).
- Fumarate + Ubiquinol-8 => Ubiquinone-8 + Succinate in the cytosol. fumarate reductase (EC 1.3.99.1), no gene assigned.
- ATP + CoA + Succinate <=> ADP + phosphate + Succinyl-CoA in the cytosol. succinyl-CoA synthetase (ADP-forming) (EC 6.2.1.5), encoded by ENTMO_RS0107360 and ENTMO_RS0107355.
- dihydrolipoamide + Succinyl-CoA => S-Succinyldihydrolipoamide + CoA in the cytosol. succinyl-CoA:enzyme N6-(dihydrolipoyl)lysine S-succinyltransferase, irreversible, encoded by ENTMO_RS0107350.
- Fumarate + H2O <=> L-malate in the cytosol. Fumarase (EC 4.2.1.2), encoded by ENTMO_RS0110825 or ENTMO_RS0114510 or ENTMO_RS0110830.
- FAD + L-malate => FADH2 + Oxaloacetate in the cytosol. (S)-Malate:FAD oxidoreductase, irreversible, encoded by ENTMO_RS0116845.
- L-malate + Ubiquinone-8 => Oxaloacetate + Ubiquinol-8 in the cytosol. Malate dehydrogenase (ubiquinone 8 as acceptor) (EC 1.1.5.4), encoded by ENTMO_RS0116845.
- L-malate + NAD+ => CO2 + NADH + Pyruvate in the cytosol. malic enzyme (NAD) (EC 1.1.1.38), encoded by ENTMO_RS0112640 or ENTMO_RS0112890 or ENTMO_RS0100515.

Subsystem: Citric acid cycle